Gut microbiome atlas model msp_0456: Fatty acid biosynthesis
Organism: unclassified Gemmiger (metagenomic species pangenome msp_0456)
37 reactions.
The model file names no subsystems; reactions are grouped by the subsystem or pathway that their identifiers have in BiGG, VMH, KEGG or MetaCyc, so a group may be only a fragment of its pathway.

- ATP + Acetyl-CoA + H2CO3 ⇌ ADP + Phosphate + H+ + Malonyl-CoA in the cytosol. Acetyl-CoA:carbon-dioxide ligase (ADP-forming) (EC 6.4.1.2), no gene assigned.
- Malonyl-CoA + ACP ⇌ CoA + Malonyl-acyl-carrierprotein- in the cytosol. malonyl-ACP:[acyl-carrier-protein] transferase (EC 2.3.1.0, 2.3.1.39, 2.3.1.85, 2.3.1.86), no gene assigned.
- H+ + Octanoyl-ACP + Malonyl-acyl-carrierprotein- → CO2 + 3-oxodecanoyl-acp + ACP in the cytosol. Octanoyl-[acyl-carrier protein]:malonyl-[acyl-carrier-protein] (EC 2.3.1.41, 2.3.1.85, 2.3.1.86, 2.3.1.179, 2.3.1.180), no gene assigned.
- NADPH + H+ + 3-oxodecanoyl-acp → NADP + (R)-3-Hydroxydecanoyl-[acyl-carrier protein] in the cytosol. (3R)-3-Hydroxydecanoyl-[acyl-carrier-protein]:NADP+ oxidoreductase (EC 1.1.1.100, 2.3.1.85, 2.3.1.86), no gene assigned.
- (R)-3-Hydroxydecanoyl-[acyl-carrier protein] ⇌ H2O + (2E)-Decenoyl-[acp] in the cytosol. (3R)-3-Hydroxybutanoyl-[acyl-carrier-protein] hydro-lyase (EC 2.3.1.85, 2.3.1.86, 4.2.1.58, 4.2.1.60, 4.2.1.61), no gene assigned.
- NADH + H+ + (2E)-Decenoyl-[acp] → NAD + Decanoyl-ACP in the cytosol. Decanoyl-[acyl-carrier protein]:malonyl-CoA (EC 1.3.1.9, 2.3.1.86), no gene assigned.
- H+ + Decanoyl-ACP + Malonyl-acyl-carrierprotein- → CO2 + 3-oxododecanoyl-acp + ACP in the cytosol. Decanoyl-[acyl-carrier protein]:malonyl-[acyl-carrier-protein] (EC 2.3.1.41, 2.3.1.85, 2.3.1.86, 2.3.1.179, 2.3.1.180), no gene assigned.
- NADPH + H+ + 3-oxododecanoyl-acp → NADP + D-3-Hydroxydodecanoyl-[acp] in the cytosol. (3R)-3-Hydroxydodecanoyl-[acyl-carrier-protein]:NADP+ oxidoreductase (EC 1.1.1.100, 2.3.1.85, 2.3.1.86), no gene assigned.
- D-3-Hydroxydodecanoyl-[acp] ⇌ H2O + (2E)-Dodecenoyl-[acp] in the cytosol. (3R)-3-Hydroxybutanoyl-[acyl-carrier-protein] hydro-lyase (EC 2.3.1.85, 2.3.1.86, 4.2.1.58, 4.2.1.60, 4.2.1.61), no gene assigned.
- NADH + H+ + (2E)-Dodecenoyl-[acp] → NAD + Dodecanoyl-ACP in the cytosol. Dodecanoyl-[acyl-carrier protein]:malonyl-CoA (EC 1.3.1.9, 2.3.1.86), no gene assigned.
- H+ + Dodecanoyl-ACP + Malonyl-acyl-carrierprotein- → CO2 + 3-oxotetradecanoyl-acp + ACP in the cytosol. dodecanoyl-[acyl-carrier-protein]:malonyl-[acyl-carrier-protein] (EC 2.3.1.41, 2.3.1.85, 2.3.1.86, 2.3.1.179, 2.3.1.180), no gene assigned.
- NADPH + H+ + 3-oxotetradecanoyl-acp → NADP + HMA in the cytosol. (3R)-3-Hydroxytetradecanoyl-[acyl-carrier-protein]:NADP+ (EC 1.1.1.100, 2.3.1.85, 2.3.1.86), no gene assigned.
- HMA ⇌ H2O + (2E)-Tetradecenoyl-[acp] in the cytosol. (3R)-3-Hydroxypalmitoyl-[acyl-carrier-protein] hydro-lyase (EC 2.3.1.85, 2.3.1.86, 4.2.1.61), no gene assigned.
- NADH + H+ + (2E)-Tetradecenoyl-[acp] → NAD + Myristoyl-ACP in the cytosol. Tetradecanoyl-[acyl-carrier protein]:malonyl-CoA (EC 1.3.1.9, 2.3.1.86), no gene assigned.
- H+ + Myristoyl-ACP + Malonyl-acyl-carrierprotein- → CO2 + 3-oxohexadecanoyl-acp + ACP in the cytosol. Tetradecanoyl-[acyl-carrier protein]:malonyl-[acyl-carrier-protein] (EC 2.3.1.41, 2.3.1.85, 2.3.1.86, 2.3.1.179, 2.3.1.180), no gene assigned.
- NADPH + H+ + 3-oxohexadecanoyl-acp → NADP + R-3-hydroxypalmitoyl-acyl-carrierprotein- in the cytosol. (3R)-3-Hydroxypalmitoyl-[acyl-carrier-protein]:NADP+ oxidoreductase (EC 1.1.1.100, 2.3.1.85, 2.3.1.86), no gene assigned.
- R-3-hydroxypalmitoyl-acyl-carrierprotein- ⇌ H2O + (2E)-Hexadecenoyl-[acp] in the cytosol. (3R)-3-Hydroxypalmitoyl-[acyl-carrier-protein] hydro-lyase (EC 2.3.1.85, 2.3.1.86, 4.2.1.61), no gene assigned.
- NADH + H+ + (2E)-Hexadecenoyl-[acp] → NAD + hexadecanoyl-acp in the cytosol. Hexadecanoyl-[acyl-carrier protein]:malonyl-CoA (EC 1.3.1.9, 2.3.1.86), no gene assigned.
- H2O + Dodecanoyl-ACP → H+ + ddca + ACP in the cytosol. Dodecanoyl-[acyl-carrier-protein] hydrolase (EC 3.1.2.21, 3.1.2.14), no gene assigned.
- H2O + Decanoyl-ACP → H+ + Decanoate + ACP in the cytosol. fatty-acyl-ACP hydrolase (EC 3.1.2.14, 3.1.2.-), no gene assigned.
- H+ + Butyryl-ACP + Malonyl-acyl-carrierprotein- → CO2 + 3-Oxohexanoyl-[acp] + ACP in the cytosol. butyryl-[acyl-carrier protein]:malonyl-[acyl-carrier-protein] (EC 2.3.1.41, 2.3.1.85, 2.3.1.86, 2.3.1.179, 2.3.1.180), no gene assigned.
- NADPH + H+ + 3-Oxohexanoyl-[acp] → NADP + D-3-Hydroxyhexanoyl-[acp] in the cytosol. (3R)-3-Hydroxyhexanoyl-[acyl-carrier-protein]:NADP+ oxidoreductase (EC 1.1.1.100, 2.3.1.85, 2.3.1.86), no gene assigned.
- D-3-Hydroxyhexanoyl-[acp] ⇌ H2O + (2E)-Hexenoyl-[acp] in the cytosol. (3R)-3-Hydroxybutanoyl-[acyl-carrier-protein] hydro-lyase (EC 2.3.1.85, 2.3.1.86, 4.2.1.58), no gene assigned.
- NADH + H+ + (2E)-Hexenoyl-[acp] → NAD + Hexanoyl-ACP in the cytosol. Hexanoyl-[acyl-carrier protein]:malonyl-CoA (EC 1.3.1.9, 2.3.1.86), no gene assigned.
- H+ + Hexanoyl-ACP + Malonyl-acyl-carrierprotein- → CO2 + 3-oxooctanoyl-acp + ACP in the cytosol. hexanoyl-[acyl-carrier protein]:malonyl-[acyl-carrier-protein] (EC 2.3.1.41, 2.3.1.85, 2.3.1.86, 2.3.1.179, 2.3.1.180), no gene assigned.
- NADPH + H+ + 3-oxooctanoyl-acp → NADP + (R)-3-Hydroxyoctanoyl-[acyl-carrier protein] in the cytosol. (3R)-3-Hydroxyoctanoyl-[acyl-carrier-protein]:NADP+ oxidoreductase (EC 1.1.1.100, 2.3.1.85, 2.3.1.86), no gene assigned.
- (R)-3-Hydroxyoctanoyl-[acyl-carrier protein] ⇌ H2O + (2E)-Octenoyl-[acp] in the cytosol. (3R)-3-Hydroxybutanoyl-[acyl-carrier-protein] hydro-lyase (EC 2.3.1.85, 2.3.1.86, 4.2.1.58, 4.2.1.59, 4.2.1.61), no gene assigned.
- NADH + H+ + (2E)-Octenoyl-[acp] → NAD + Octanoyl-ACP in the cytosol. Octanoyl-[acyl-carrier protein]:malonyl-CoA (EC 1.3.1.9, 2.3.1.86), no gene assigned.
- H2O + Octanoyl-ACP → H+ + octanoate + ACP in the cytosol. fatty-acyl-ACP hydrolase (EC 3.1.2.14, 3.1.2.-), no gene assigned.
- H+ + Malonyl-acyl-carrierprotein- + Acetyl-ACP → CO2 + Acetoacetyl-ACP + ACP in the cytosol. Acyl-[acyl-carrier-protein]:malonyl-[acyl-carrier-protein] (EC 2.3.1.41, 2.3.1.85, 2.3.1.86, 2.3.1.179, 2.3.1.180), no gene assigned.
- NADP + (R)-3-Hydroxybutanoyl-[acyl-carrier protein] ⇌ NADPH + H+ + Acetoacetyl-ACP in the cytosol. (3R)-3-Hydroxybutanoyl-[acyl-carrier protein]:NADP+ oxidoreductase (EC 1.1.1.100, 2.3.1.85, 2.3.1.86), no gene assigned.
- ATP + CoA + H+ + Palmitate → PPi + AMP + Palmitoyl-CoA in the cytosol. Palmitate:CoA ligase (AMP-forming) (EC 6.2.1.3), no gene assigned.
- (R)-3-Hydroxybutanoyl-[acyl-carrier protein] ⇌ H2O + But-2-enoyl-[acyl-carrier protein] in the cytosol. (3R)-3-Hydroxybutanoyl-[acyl-carrier-protein] hydro-lyase (EC 4.2.1.58), no gene assigned.
- NADH + H+ + But-2-enoyl-[acyl-carrier protein] → NAD + Butyryl-ACP in the cytosol. Butyryl-[acyl-carrier protein]:malonyl-CoA (EC 1.3.1.9, 2.3.1.86), no gene assigned.
- NADPH + H+ + 3-Oxostearoyl-[acp] → NADP + 3-Hydroxystearoyl-[acp] in the cytosol. 3oxoacyl-acp reductase (c18:0) (EC 1.1.1.100), no gene assigned.
- H2O + (2E)-Octadecenoyl-[acp] → 3-Hydroxystearoyl-[acp] in the cytosol. 3hydroxyacyl-acp dehydratase (c18:0) (EC 4.2.1.-), no gene assigned.
- NADH + H+ + (2E)-Octadecenoyl-[acp] → NAD + Stearoyl-[acyl-carrier protein] in the cytosol. rxn07579 (EC 1.3.1.-), no gene assigned.